A KEGG organism pathway
Organism: Bordetella pertussis 137 (Prokaryotes > Bacteria > Betaproteobacteria > Bordetella)
Derived from the reference map by orthology, which does not show that the pathway is active here.

## Reactions
  5-Fluoromuconolactone => 2-Maleylacetate. 5-Fluoromuconolactone + H2O <=> 2-Maleylacetate + Hydrofluoric acid (R08120, EC 3.1.1.45). Catalysed by carboxymethylenebutenolidase: Q425_26590, Q425_27290.
  4-Fluoromuconolactone => 2-Maleylacetate. 4-Fluoromuconolactone + H2O <=> 2-Maleylacetate + Hydrofluoric acid (R08121, EC 3.1.1.45). Catalysed by carboxymethylenebutenolidase: Q425_26590, Q425_27290.

Name of this pathway: Fluorobenzoate degradation - Bordetella pertussis 137
KEGG pathway bpeu00364
Class: Metabolism > Xenobiotics biodegradation and metabolism
